Formaldehyde degradation in Methylobacterium durans

Class: One-carbon metabolism. Proteins placed by automatic annotation (unreviewed entries).

Sub-pathway: formate from formaldehyde (H(4)MPT route)
Step 3 of 5: methenyltetrahydromethanopterin cyclohydrolase (EC 3.5.4.27). Genes: mch (DK389_20655, A0A2U8WAX4)
  5,10-methenyl-5,6,7,8-tetrahydromethanopterin + H2O = N(5)-formyl-5,6,7,8-tetrahydromethanopterin + H(+) [RHEA:19053]
Step 4 of 5: formylmethanofuran--tetrahydromethanopterin N-formyltransferase (EC 2.3.1.101). Genes: fhcD (DK389_20625, A0A2U8WAY9)
  N-formylmethanofuran + 5,6,7,8-tetrahydromethanopterin + H(+) = N(5)-formyl-5,6,7,8-tetrahydromethanopterin + methanofuran [RHEA:18061]
